# alpha-Linolenic acid metabolism - Desulfobacter hydrogenophilus
KEGG pathway dhg00592
Organism: Desulfobacter hydrogenophilus (Prokaryotes > Bacteria > Thermodesulfobacteriota > Desulfobacter)
Genes are placed on KEGG's reference pathway by orthology. The organism may not use every step.
Only part of this genome's gene assignments is listed here.
Class: Metabolism > Lipid metabolism

Reactions
  3-Oxo-OPC8-CoA => OPC6-CoA. OPC6-CoA + Acetyl-CoA <=> CoA + 3-Oxo-OPC8-CoA (R07891, EC 2.3.1.16). Catalysed by acetyl-CoA acyltransferase: EYB58_05645.
  3-Oxo-OPC6-CoA => OPC4-CoA. OPC4-CoA + Acetyl-CoA <=> CoA + 3-Oxo-OPC6-CoA (R07895, EC 2.3.1.16). Catalysed by acetyl-CoA acyltransferase: EYB58_05645.
  3-Oxo-OPC4-CoA => (+)-7-Isojasmonic acid CoA. (+)-7-Isojasmonic acid CoA + Acetyl-CoA <=> CoA + 3-Oxo-OPC4-CoA (R07899, EC 2.3.1.16). Catalysed by acetyl-CoA acyltransferase: EYB58_05645.
